Organism: Saccharum spontaneum
Source: MapMan bin assignment (PLAZA 5.0)

Proteolytic component ClpP2 (1):
Sspon.05G0036470-1C

Chaperone component ClpX (12):
Sspon.04G0013480-2B Sspon.07G0003430-2D Sspon.03G0001710-1A Sspon.04G0013480-3D Sspon.04G0010180-2B Sspon.04G0010180-1P Sspon.04G0013480-1A Sspon.04G0010180-3C Sspon.03G0001710-2D Sspon.04G0010180-2T Sspon.04G0010180-1A Sspon.04G0010180-1T

MapMan bin: Protein homeostasis > proteolysis > serine-type peptidase activities > mitochondrion Clp-type protease complex
Identifier: 19.4.2.8
Parent bin: Protein homeostasis > proteolysis > serine-type peptidase activities
Child terms with annotated genes: Protein homeostasis > proteolysis > serine-type peptidase activities > mitochondrion Clp-type protease complex > proteolytic component ClpP2 (1); Protein homeostasis > proteolysis > serine-type peptidase activities > mitochondrion Clp-type protease complex > chaperone component ClpX (12)
